A KEGG organism pathway
Organism: Myotis davidii (David's myotis) (Eukaryotes > Animals > Mammals > Chiroptera)
Genes are placed on KEGG's reference pathway by orthology. The organism may not use every step.

Interactions and regulation (reference wiring, genes placed by orthology):
* Key: -> activation, -| inhibition, => induced expression, =| repressed expression, --- binding, -+- dissociation, ..> indirect effect, -/- lost interaction, ... state change.
* DRD2/CNR1 -> GNAI3 group (GNAI3, GNAI1, GNAI2, GNAO1)
* Calcium cation --- CALM1 group (CALM1, CALM3, CALML3, CALML5, CALM2, CALML6, CALML4, 102764405 [CALM])
* CALM1 group -> ADCY1 group (ADCY1, ADCY2, ADCY3, ADCY4, ADCY5, ADCY6, ADCY7, ADCY8, ADCY9)
* ADCY1 group -> 3',5'-Cyclic AMP
* 3',5'-Cyclic AMP -> RAPGEF3/RAPGEF4
* RAPGEF3/RAPGEF4 -> RAP1A/RAP1B
* MRAS -| RAPGEF5
* RAPGEF5 -> RAP1A/RAP1B
* GDP --- RAP1A/RAP1B
* DOCK4 -> RAP1A/RAP1B
* RAP1GAP -> RAP1A/RAP1B
* RAP1A/RAP1B -> APBB1IP; ARAP3; the complex of SRC + FARP2; VAV3/VAV1/VAV2; AFDN; KRIT1; RGS14; RASSF5; PRKD3/PRKD1/102753805 [PKD]; BRAF; MAP2K3/MAP2K6; PIK3CB group (PIK3CB, PIK3CD, PIK3CA, PIK3R2, PIK3R1, PIK3R3); PLCE1
* RAP1A/RAP1B -| ID1; RALGDS/102771781 [RALGDS]
* RALGDS/102771781 [RALGDS] -> RALA/RALB; RAC1/RAC2/RAC3
* ID1 -| THBS1
* ARAP3 -> RHOA
* RHOA -> ACTB/ACTG1
* APBB1IP -> TLN1/TLN2; PFN4/PFN1/PFN2; VASP/ENAH/EVL
* TLN1/TLN2 -> ITGA2B/ITGB3
* VASP/ENAH/EVL -> ACTB/ACTG1
* PFN4/PFN1/PFN2 -> ACTB/ACTG1
* the complex of SRC + FARP2 -> CDC42
* CDC42 -> ACTB/ACTG1; the complex of PRKCZ/PRKCI + PARD6B/PARD6G/PARD6A + PARD3
* RASSF5 -> ITGAL/ITGB2/ITGB1
* RGS14 -> ITGAL/ITGB2/ITGB1
* KRIT1 -> CTNNB1
* CTNNB1 -> CDH1/102763531 [CDH1]
* AFDN -> CTNND1
* AFDN -| SIPA1
* SIPA1 -> RAP1A/RAP1B
* CTNND1 -> CDH1/102763531 [CDH1]
* VAV3/VAV1/VAV2 -> RAC1/RAC2/RAC3
* RAC1/RAC2/RAC3 -> the complex of PRKCZ/PRKCI + PARD6B/PARD6G/PARD6A + PARD3
* PIK3CB group -> AKT3/AKT2
* MAP2K3/MAP2K6 -> MAPK11 group (MAPK11, MAPK12, MAPK14, MAPK13)
* BRAF -> MAP2K1/MAP2K2
* MAP2K1/MAP2K2 -> MAPK1/MAPK3 (phosphorylation)
* PRKD3/PRKD1/102753805 [PKD] -> ITGAL/ITGB2/ITGB1
* F2R group (F2R, F2RL3, P2RY1, LPAR1, LPAR2, LPAR3, LPAR4, LPAR5, ADORA2A, ADORA2B) -> 102774843 [GNAS]/102775507 [GNAS]; GNAQ
* GNAQ -> PLCB1 group (PLCB1, PLCB4, PLCB3, PLCB2)
* PLCB1 group -> Diacylglycerol; Calcium cation
* Calcium cation -> RASGRP2
* RASGRP2 -> RAP1A/RAP1B
* Diacylglycerol -> RASGRP3
* RASGRP3 -> RAP1A/RAP1B
* 102774843 [GNAS]/102775507 [GNAS] -> ADCY1 group
* SIPA1L1 -> RAP1A/RAP1B
* SIPA1L2 -> RAP1A/RAP1B
* EGF group (EGF, FGF1, FGF2, FGF6, FGF7, FGF8, FGF9, FGF5, FGF17, FGF16, FGF3, FGF18, FGF22, FGF10, FGF21, NGF, INS, IGF1, PDGFA, PDGFB, PDGFC, PDGFD, CSF1, KITLG, VEGFA, VEGFB, PGF, VEGFC, VEGFD, HGF, ANGPT1, ANGPT2, ANGPT4, EFNA5, EFNA4, EFNA3, EFNA1, EFNA2) -> EGFR group (EGFR, FGFR1, FGFR2, FGFR4, NGFR, INSR, IGF1R, PDGFRA, PDGFRB, CSF1R, KIT, FLT1, FLT4, KDR, TEK, EPHA2, 102755891 [FLT1], 102753524 [MET])
* EGFR group -> PLCB1 group; CRK/CRKL
* CRK/CRKL -> RAPGEF1
* RAPGEF1 -> RAP1A/RAP1B
* CDH1/102763531 [CDH1] -> RAPGEF1
* BCAR1 -> CRK/CRKL
* 107184444 [TRAV]/102759035 [TRBV] -> LAT
* LAT -> the complex of LCP2 + FYB1 + SKAP1
* CTNNB1 -> MAGI1/MAGI3
* MAGI1/MAGI3 -> RAPGEF2/RAPGEF6
* RAPGEF2/RAPGEF6 -> RAP1A/RAP1B
* PLCG1 -> Diacylglycerol; Calcium cation
* Diacylglycerol -> PRKCA/PRKCB/PRKCG
* PRKCA/PRKCB/PRKCG -> PRKD3/PRKD1/102753805 [PKD]
* PRKD3/PRKD1/102753805 [PKD] -> RAP1A/RAP1B
* the complex of LCP2 + SKAP1 -> RAP1A/RAP1B
* GTP --- RAP1A/RAP1B
* HRAS group (HRAS, KRAS, NRAS, RRAS) -> BRAF; RAF1; PLCE1
* HRAS group --- GTP
* RAF1 -> MAP2K1/MAP2K2

Genes:
* RAP1A (102774675): RAP1A, member of RAS oncogene family [K04353]
* RAP1B (102772411): RAP1B, member of RAS oncogene family [K07836]
* MRAS (102757500): muscle RAS oncogene homolog [K07831]
* RAPGEF5 (102755260): Rap guanine nucleotide exchange factor 5 [K08019]
* DOCK4 (102751768): dedicator of cytokinesis 4 [K17697]
* GRIN1 (102751770): glutamate ionotropic receptor NMDA type subunit 1 [K05208]
* GRIN2A (102771313): glutamate ionotropic receptor NMDA type subunit 2A [K05209]
* GRIN2B (102759239): glutamate ionotropic receptor NMDA type subunit 2B [K05210]
* CALM1 (102754756): calmodulin 1 [K02183]
* CALM3 (102772033): calmodulin 3 [K02183]
* CALML3 (102772812): calmodulin like 3 [K02183]
* CALML5 (102773102): calmodulin like 5 [K02183]
* CALM2 (102756281): calmodulin 2 [K02183]
* CALML6 (102772521): calmodulin like 6 [K02183]
* 102764405: calmodulin-like [K02183]
* CALML4 (102755062): calmodulin like 4 [K02183]
* F2R (102770826): coagulation factor II thrombin receptor [K03914]
* F2RL3 (102757438): F2R like thrombin/trypsin receptor 3 [K04236]
* P2RY1 (102759055): purinergic receptor P2Y1 [K04270]
* LPAR1 (102762844): lysophosphatidic acid receptor 1 [K04289]
* LPAR2 (102761006): lysophosphatidic acid receptor 2 [K04291]
* LPAR3 (102753374): lysophosphatidic acid receptor 3 [K04294]
* LPAR4 (102762209): lysophosphatidic acid receptor 4 [K04275]
* LPAR5 (102756094): lysophosphatidic acid receptor 5 [K08390]
* ADORA2A (102759680): adenosine A2a receptor [K04266]
* ADORA2B (102773620): adenosine A2b receptor [K04267]
* 102774843: guanine nucleotide-binding protein G(s) subunit alpha [K04632]
* 102775507: guanine nucleotide-binding protein G(s) subunit alpha [K04632]
* ADCY1 (102759978): adenylate cyclase 1 [K08041; EC 4.6.1.1]
* ADCY2 (102774384): adenylate cyclase 2 [K08042; EC 4.6.1.1]
* ADCY3 (102757252): adenylate cyclase 3 [K08043; EC 4.6.1.1]
* ADCY4 (102762536): adenylate cyclase 4 [K08044; EC 4.6.1.1]
* ADCY5 (102760678): adenylate cyclase 5 [K08045; EC 4.6.1.1]
* ADCY6 (102766123): adenylate cyclase 6 [K08046; EC 4.6.1.1]
* ADCY7 (102764043): adenylate cyclase 7 [K08047; EC 4.6.1.1]
* ADCY8 (102765722): adenylate cyclase 8 [K08048; EC 4.6.1.1]
* ADCY9 (102760324): adenylate cyclase 9 [K08049; EC 4.6.1.1]
* RAPGEF3 (102768579): Rap guanine nucleotide exchange factor 3 [K08014]
* RAPGEF4 (102765492): Rap guanine nucleotide exchange factor 4 [K04351]
* GNAQ (102760847): G protein subunit alpha q [K04634]
* PLCB1 (102751685): phospholipase C beta 1 [K05858; EC 3.1.4.11]
* PLCB4 (102751959): phospholipase C beta 4 [K05858; EC 3.1.4.11]
* PLCB3 (102755123): phospholipase C beta 3 [K05858; EC 3.1.4.11]
* PLCB2 (102760520): phospholipase C beta 2 [K05858; EC 3.1.4.11]
* RASGRP3 (102754347): RAS guanyl releasing protein 3 [K12362]
* RASGRP2 (102766192): RAS guanyl releasing protein 2 [K12361]
* EGF (102758044): epidermal growth factor [K04357]
* FGF1 (102766495): fibroblast growth factor 1 [K18496]
* FGF2 (102762815): fibroblast growth factor 2 [K18497]
* FGF6 (102754856): fibroblast growth factor 6 [K04358]
* FGF7 (102760407): fibroblast growth factor 7 [K04358]
* FGF8 (102764131): fibroblast growth factor 8 [K04358]
* FGF9 (102753348): fibroblast growth factor 9 [K04358]
* FGF5 (102769868): fibroblast growth factor 5 [K04358]
* FGF17 (102755169): fibroblast growth factor 17 [K04358]
* FGF16 (102769456): fibroblast growth factor 16 [K04358]
* FGF3 (102757267): fibroblast growth factor 3 [K04358]
* FGF18 (102751896): fibroblast growth factor 18 [K04358]
* FGF22 (102754068): fibroblast growth factor 22 [K04358]
* FGF10 (102766184): fibroblast growth factor 10 [K04358]
* FGF21 (102768942): fibroblast growth factor 21 [K22429]
* NGF (102769020): nerve growth factor [K02582]
* INS (102753598): insulin [K04526]
* IGF1 (102752580): insulin like growth factor 1 [K05459]
* PDGFA (102762551): platelet derived growth factor subunit A [K04359]
* PDGFB (102752730): platelet derived growth factor subunit B [K17386]
* PDGFC (102766117): platelet derived growth factor C [K05450]
* PDGFD (102772727): platelet derived growth factor D [K05450]
* CSF1 (102766818): colony stimulating factor 1 [K05453]
* KITLG (102756911): KIT ligand [K05461]
* VEGFA (102771975): vascular endothelial growth factor A [K05448]
* VEGFB (102755405): vascular endothelial growth factor B [K16858]
* PGF (102761298): placental growth factor [K16859]
* VEGFC (102770606): vascular endothelial growth factor C [K05449]
* VEGFD (102764314): vascular endothelial growth factor D [K05449]
* HGF (102765945): hepatocyte growth factor [K05460]
* ANGPT1 (102764294): angiopoietin 1 [K05465]
* ANGPT2 (102768197): angiopoietin 2 [K05466]
* ANGPT4 (102762702): angiopoietin 4 [K05467]
* EFNA5 (102758595): ephrin A5 [K05462]
* EFNA4 (102760889): ephrin A4 [K05462]
* EFNA3 (102761173): ephrin A3 [K05462]
* EFNA1 (102757196): ephrin A1 [K05462]
* EFNA2 (102758556): ephrin A2 [K05462]
* EGFR (102775204): epidermal growth factor receptor [K04361; EC 2.7.10.1]
* FGFR1 (102759202): fibroblast growth factor receptor 1 [K04362; EC 2.7.10.1]
* FGFR2 (102763283): fibroblast growth factor receptor 2 [K05093; EC 2.7.10.1]
* FGFR4 (102759469): fibroblast growth factor receptor 4 [K05095; EC 2.7.10.1]
* NGFR (102774816): nerve growth factor receptor [K02583]
* INSR (102766590): insulin receptor [K04527; EC 2.7.10.1]
* IGF1R (102770795): insulin like growth factor 1 receptor [K05087; EC 2.7.10.1]
* PDGFRA (102761943): platelet derived growth factor receptor alpha [K04363; EC 2.7.10.1]
* PDGFRB (102764172): platelet derived growth factor receptor beta [K05089; EC 2.7.10.1]
* CSF1R (102763897): colony stimulating factor 1 receptor [K05090; EC 2.7.10.1]
* KIT (102761085): KIT proto-oncogene receptor tyrosine kinase [K05091; EC 2.7.10.1]
* FLT1 (102760394): fms related tyrosine kinase 1 [K05096; EC 2.7.10.1]
* 102755891: vascular endothelial growth factor receptor kdr-like [K05096; EC 2.7.10.1]
* FLT4 (102756633): fms related tyrosine kinase 4 [K05097; EC 2.7.10.1]
* KDR (102760801): kinase insert domain receptor [K05098; EC 2.7.10.1]
* 102753524: hepatocyte growth factor receptor [K05099; EC 2.7.10.1]
* TEK (102773744): TEK receptor tyrosine kinase [K05121; EC 2.7.10.1]
* EPHA2 (102756217): EPH receptor A2 [K05103; EC 2.7.10.1]
* CRK (102758195): CRK proto-oncogene, adaptor protein [K04438]
* CRKL (102761799): CRK like proto-oncogene, adaptor protein [K04438]
* RAPGEF1 (102755223): Rap guanine nucleotide exchange factor 1 [K06277]
* BCAR1 (102751761): BCAR1, Cas family scaffolding protein [K05726]
* CDH1 (102771627): cadherin-1 [K05689]
* 102763531: cadherin-1 [K05689]
* CTNNB1 (102773658): catenin beta 1 [K02105]
* MAGI1 (102752545): membrane associated guanylate kinase, WW and PDZ domain containing 1 [K05631]
* MAGI3 (102767027): membrane associated guanylate kinase, WW and PDZ domain containing 3 [K06112]
* RAPGEF2 (102762387): Rap guanine nucleotide exchange factor 2 [K08018]
* RAPGEF6 (102769591): Rap guanine nucleotide exchange factor 6 [K08020]
* 107184444: T cell receptor alpha chain V region [K10784]
* 102759035: T-cell receptor beta chain V region [K10785]
* LAT (102762878): linker for activation of T-cells [K07362]
* FYB1 (102766248): FYN binding protein [K17698]
* LCP2 (102757528): lymphocyte cytosolic protein 2 [K07361]
* SKAP1 (102753917): src kinase associated phosphoprotein 1 [K17699]
* PLCG1 (102756475): phospholipase C gamma 1 [K01116; EC 3.1.4.11]
* PRKCA (102765661): protein kinase C alpha [K02677; EC 2.7.11.13]
* PRKCB (102757004): protein kinase C beta [K19662; EC 2.7.11.13]
* PRKCG (102756030): protein kinase C gamma [K19663; EC 2.7.11.13]
* PRKD3 (102773686): protein kinase D3 [K06070; EC 2.7.11.13]
* 102753805: serine/threonine-protein kinase D2 [K06070; EC 2.7.11.13]
* PRKD1 (102760258): protein kinase D1 [K06070; EC 2.7.11.13]
* DRD2 (102757935): dopamine receptor D2 [K04145]
* CNR1 (102773293): cannabinoid receptor 1 [K04277]
* GNAI3 (102765504): G protein subunit alpha i3 [K04630]
* GNAI1 (102766400): G protein subunit alpha i1 [K04630]
* GNAI2 (102754275): G protein subunit alpha i2 [K04630]
* GNAO1 (102765603): G protein subunit alpha o1 [K04534]
* RAP1GAP (102759172): RAP1 GTPase activating protein [K17700]
* SIPA1L1 (102753766): signal induced proliferation associated 1 like 1 [K17701]
* SIPA1 (102770995): signal-induced proliferation-associated 1 [K08013]
* SIPA1L2 (102754882): signal induced proliferation associated 1 like 2 [K17702]
* SIPA1L3 (102765732): signal induced proliferation associated 1 like 3 [K17703]
* ID1 (102762179): inhibitor of DNA binding 1, HLH protein [K04680]
* THBS1 (102758170): thrombospondin 1 [K16857]
* 102771781: ral guanine nucleotide dissociation stimulator-like [K08732]
* RALGDS (102766224): ral guanine nucleotide dissociation stimulator [K08732]
* RALA (102753958): RAS like proto-oncogene A [K07834]
* RALB (102765818): RAS like proto-oncogene B [K07835]
* RAC1 (102759477): ras-related C3 botulinum toxin substrate 1 (rho family, small GTP binding protein Rac1) [K04392]
* RAC2 (102768116): ras-related C3 botulinum toxin substrate 2 (rho family, small GTP binding protein Rac2) [K07860]
* RAC3 (102760578): ras-related C3 botulinum toxin substrate 3 (rho family, small GTP binding protein Rac3) [K07861]
* APBB1IP (102766753): amyloid beta precursor protein binding family B member 1 interacting protein [K17704]
* TLN1 (102762143): talin 1 [K06271]
* TLN2 (102772298): talin 2 [K06271]
* ITGA2B (102767172): integrin subunit alpha 2b [K06476]
* ITGB3 (102761706): integrin subunit beta 3 [K06493]
* PFN4 (102751567): profilin family member 4 [K05759]
* PFN1 (102759225): profilin 1 [K05759]
* PFN2 (102765189): profilin 2 [K05759]
* VASP (102751694): vasodilator-stimulated phosphoprotein [K06274]
* ENAH (102767765): enabled homolog (Drosophila) [K05746]
* EVL (102755389): Enah/Vasp-like [K23487]
* ACTB (102772396): actin beta [K05692]
* ACTG1 (102766109): actin gamma 1 [K05692]
* ARAP3 (102761561): ArfGAP with RhoGAP domain, ankyrin repeat and PH domain 3 [K12490]
* RHOA (102751353): ras homolog family member A [K04513]
* SRC (102769511): SRC proto-oncogene, non-receptor tyrosine kinase [K05704; EC 2.7.10.2]
* FARP2 (102767098): FERM, ARH/RhoGEF and pleckstrin domain protein 2 [K06082]
* CDC42 (102758165): cell division cycle 42 [K04393]
* VAV3 (102758091): vav guanine nucleotide exchange factor 3 [K05730]
* VAV1 (102759764): vav guanine nucleotide exchange factor 1 [K05730]
* VAV2 (102763071): vav guanine nucleotide exchange factor 2 [K05730]
* PARD3 (102758013): par-3 family cell polarity regulator [K04237]
* PARD6B (102771222): par-6 family cell polarity regulator beta [K06093]
* PARD6G (102755645): par-6 family cell polarity regulator gamma [K06093]
* PARD6A (102766949): par-6 family cell polarity regulator alpha [K06093]
* PRKCZ (102773944): protein kinase C zeta [K18952; EC 2.7.11.13]
* PRKCI (102771436): protein kinase C iota [K06069; EC 2.7.11.13]
* AFDN (102761358): afadin, adherens junction formation factor [K05702]
* CTNND1 (102763718): catenin delta 1 [K05690]
* KRIT1 (102759651): KRIT1, ankyrin repeat containing [K17705]
* RGS14 (102765390): regulator of G-protein signaling 14 [K17706]
* RASSF5 (102752605): Ras association domain family member 5 [K08015]
* ITGAL (102754113): integrin subunit alpha L [K05718]
* ITGB2 (102760033): integrin subunit beta 2 [K06464]
* ITGB1 (102757018): integrin subunit beta 1 [K05719]
* BRAF (102760422): B-Raf proto-oncogene, serine/threonine kinase [K04365; EC 2.7.11.1]
* RAF1 (102772748): Raf-1 proto-oncogene, serine/threonine kinase [K04366; EC 2.7.11.1]
* MAP2K1 (102763997): mitogen-activated protein kinase kinase 1 [K04368; EC 2.7.12.2]
* MAP2K2 (102757282): mitogen-activated protein kinase kinase 2 [K04369; EC 2.7.12.2]
* MAPK1 (102769037): mitogen-activated protein kinase 1 [K04371; EC 2.7.11.24]
* MAPK3 (102775211): mitogen-activated protein kinase 3 [K04371; EC 2.7.11.24]
* MAP2K3 (102765923): mitogen-activated protein kinase kinase 3 [K04432; EC 2.7.12.2]
* MAP2K6 (102759247): mitogen-activated protein kinase kinase 6 [K04433; EC 2.7.12.2]
* MAPK11 (102770309): mitogen-activated protein kinase 11 [K04441; EC 2.7.11.24]
* MAPK12 (102770021): mitogen-activated protein kinase 12 [K04441; EC 2.7.11.24]
* MAPK14 (102755728): mitogen-activated protein kinase 14 [K04441; EC 2.7.11.24]
* MAPK13 (102756012): mitogen-activated protein kinase 13 [K04441; EC 2.7.11.24]
* PIK3CB (102764343): phosphatidylinositol-4,5-bisphosphate 3-kinase catalytic subunit beta [K00922; EC 2.7.1.153]
* PIK3CD (102766356): phosphatidylinositol-4,5-bisphosphate 3-kinase catalytic subunit delta [K00922; EC 2.7.1.153]
* PIK3CA (102758951): phosphatidylinositol-4,5-bisphosphate 3-kinase catalytic subunit alpha [K00922; EC 2.7.1.153]
* PIK3R2 (102763670): phosphoinositide-3-kinase regulatory subunit 2 [K02649]
* PIK3R1 (102753036): phosphoinositide-3-kinase regulatory subunit 1 [K02649]
* PIK3R3 (102760468): phosphoinositide-3-kinase regulatory subunit 3 [K02649]
* AKT3 (102772266): AKT serine/threonine kinase 3 [K04456; EC 2.7.11.1]
* AKT2 (102773065): AKT serine/threonine kinase 2 [K04456; EC 2.7.11.1]
* PLCE1 (102754476): phospholipase C epsilon 1 [K05860; EC 3.1.4.11]
* HRAS (102762537): HRas proto-oncogene, GTPase [K02833]
* KRAS (102762284): KRAS proto-oncogene, GTPase [K07827]
* NRAS (102761492): neuroblastoma RAS viral oncogene homolog [K07828]
* RRAS (102770869): related RAS viral (r-ras) oncogene homolog [K07829]

Compounds on the reference map, across all species:
GDP; GTP; Calcium cation; Diacylglycerol; 3',5'-Cyclic AMP

The pathway described above: Rap1 signaling pathway - Myotis davidii (David's myotis)
KEGG pathway myd04015
Class: Environmental Information Processing > Signal transduction

Rap1 is a small GTPase that controls diverse processes, such as cell adhesion, cell-cell junction formation and cell polarity. Like all G proteins, Rap1 cycles between an inactive GDP-bound and an active GTP-bound conformation. A variety of extracellular signals control this cycle through the regulation of several unique guanine nucleotide exchange factors (GEFs) and GTPase activating proteins (GAPs). Rap1 plays a dominant role in the control of cell-cell and cell-matrix interactions by regulating the function of integrins and other adhesion molecules in various cell types. Rap1 also regulates MAP kinase (MAPK) activity in a manner highly dependent on the context of cell types.

Related pathways:
* MAPK signaling pathway; Ras signaling pathway; Calcium signaling pathway; PI3K-Akt signaling pathway; Focal adhesion; Adherens junction; T cell receptor signaling pathway; Regulation of actin cytoskeleton
